# ABC transporters - Thiocapsa bogorovii
KEGG pathway tbog02010
Organism: Thiocapsa bogorovii (Prokaryotes > Bacteria > other Gammaproteobacteria > Thiocapsa)
Genes are placed on KEGG's reference pathway by orthology. The organism may not use every step.
Class: Environmental Information Processing > Membrane transport

The ATP-binding cassette (ABC) transporters form one of the largest known protein families, and are widespread in bacteria, archaea, and eukaryotes. They couple ATP hydrolysis to active transport of a wide variety of substrates such as ions, sugars, lipids, sterols, peptides, proteins, and drugs. The structure of a prokaryotic ABC transporter usually consists of three components; typically two integral membrane proteins each having six transmembrane segments, two peripheral proteins that bind and hydrolyze ATP, and a periplasmic (or lipoprotein) substrate-binding protein. Many of the genes for the three components form operons as in fact observed in many bacterial and archaeal genomes. On the other hand, in a typical eukaryotic ABC transporter, the membrane spanning protein and the ATP-binding protein are fused, forming a multi-domain protein with the membrane-spanning domain (MSD) and the nucleotide-binding domain (NBD).

## Interactions and regulation (reference wiring, genes placed by orthology)
  Key: -> activation, -| inhibition, => induced expression, =| repressed expression, --- binding, -+- dissociation, ..> indirect effect, -/- lost interaction, ... state change.
  Orthophosphate is linked to the complex of pstB + pstA + pstC + pstS/LT988_09665 [pstS] (relation type not given)
  Nitrate/Nitrite/Cyanate is linked to the complex of LT988_09540 [nrtC] + ntrB + LT988_09550 [nrtA] (relation type not given)
  Lipopolysaccharide is linked to the complex of LT988_14765 [wzt] + LT988_14760 [wzm] (relation type not given)
  Alkanesulfonate is linked to LT988_20930 [ssuB] (relation type not given)
  Lipo-oligosaccharide is linked to the complex of LT988_01460 [nodI] + LT988_01465 [nodJ] (relation type not given)
  Fe3+ is linked to the complex of LT988_22125 [afuC] + LT988_22130 [afuB] + LT988_22135 [afuA] (relation type not given)
  Molybdate is linked to the complex of modC + modB + modA (relation type not given)
  L-Amino acid is linked to LT988_21475 [aapJ] (relation type not given)
  Lipoprotein is linked to the complex of lolD + LT988_03090 [lolC_E_F] (relation type not given)
  Putrescine is linked to the complex of LT988_24020 [potI] + potA + LT988_24035 [potF] + LT988_24025 [potH] (relation type not given)
  Lipopolysaccharide is linked to the complex of lptB + lptG + lptF (relation type not given)
  Heme is linked to the complex of ccmA + ccmB + ccsA (relation type not given)
  Maltose/Maltodextrin is linked to LT988_11375 [msmX] (relation type not given)
  Betaine/Choline/L-Proline is linked to the complex of LT988_11580 [proV] + LT988_11585 [proW] + LT988_11590 [proX] (relation type not given)
  Betaine/Choline/L-Proline is linked to the complex of LT988_23260 [opuA] + LT988_23255 [opuC] (relation type not given)
  Galactose oligosaccharide/Cyclomaltodextrin/Maltodextrin is linked to LT988_11375 [msmX] (relation type not given)
  Melibiose/Raffinose/Isomaltotriose is linked to LT988_11375 [msmX] (relation type not given)
  Mannitol/D-Sorbitol is linked to LT988_11375 [msmX] (relation type not given)
  D-Methionine is linked to LT988_18510 [metN] (relation type not given)
  Urea is linked to the complex of urtE + urtD + urtC + urtB + urtA (relation type not given)
  Sucrose/Maltose/alpha,alpha-Trehalose is linked to LT988_11375 [msmX] (relation type not given)
  Cellobiose is linked to LT988_11375 [msmX] (relation type not given)
  alpha-1,5-L-Arabinobiose/alpha-1,5-L-Arabinotriose/alpha-1,5-L-Arabinotetraose is linked to LT988_11375 [msmX] (relation type not given)
  Chitobiose is linked to LT988_11375 [msmX] (relation type not given)
  Phospholipid is linked to the complex of LT988_04690 [mlaF]/LT988_13980 [mlaF]/LT988_20870 [mlaF] + mlaE group (mlaE, LT988_04695 [mlaE], LT988_18505 [mlaE], LT988_20865 [mlaE]) + LT988_11145 [mlaC]/LT988_13965 [mlaC] + mlaD group (mlaD, LT988_04685 [mlaD], LT988_18515 [mlaD], LT988_20875 [mlaD]) + LT988_13960 [mlaB] (relation type not given)
  D-Glucose/D-Mannose is linked to LT988_11375 [msmX] (relation type not given)
  Zinc cation is linked to the complex of LT988_05390 [znuC]/LT988_16950 [znuC] + LT988_05385 [znuB] + LT988_05395 [znuA] (relation type not given)
  Cobalt ion is linked to the complex of LT988_00355 [cbiQ] + LT988_00350 [cbiM] + LT988_00360 [cbiO]/LT988_21240 [cbiO] (relation type not given)
  Nickel is linked to the complex of LT988_00355 [cbiQ] + LT988_00350 [cbiM] + LT988_00360 [cbiO]/LT988_21240 [cbiO] + LT988_00335 [cbiK] (relation type not given)
  Glycerol is linked to LT988_15635 [glpV] (relation type not given)

## Genes
  LT988_09550: ABC transporter substrate-binding protein [K15576]
  ntrB (LT988_09545): nitrate ABC transporter permease [K15577]
  LT988_09540: ABC transporter ATP-binding protein [K15578; EC 7.3.2.4]
  LT988_20930: ATP-binding cassette domain-containing protein [K15555; EC 7.6.2.14]
  modA (LT988_04950): molybdate ABC transporter substrate-binding protein [K02020]
  modB (LT988_04955): molybdate ABC transporter permease subunit [K02018]
  modC (LT988_04960): molybdenum ABC transporter ATP-binding protein [K02017; EC 7.3.2.5]
  LT988_22135: Fe(3+) ABC transporter substrate-binding protein [K02012]
  LT988_22130: iron ABC transporter permease [K02011]
  LT988_22125: ABC transporter ATP-binding protein [K02010; EC 7.2.2.7]
  LT988_24035: polyamine ABC transporter substrate-binding protein [K11073]
  LT988_24020: ABC transporter permease subunit [K11074]
  LT988_24025: ABC transporter permease subunit [K11075]
  potA (LT988_24030): polyamine ABC transporter ATP-binding protein [K11076; EC 7.6.2.16]
  LT988_11590: glycine betaine ABC transporter substrate-binding protein [K02002]
  LT988_11585: proline/glycine betaine ABC transporter permease [K02001]
  LT988_11580: glycine betaine/L-proline ABC transporter ATP-binding protein [K02000; EC 7.6.2.9]
  LT988_23255: ABC transporter permease subunit [K05845]
  LT988_23260: ATP-binding cassette domain-containing protein [K05847; EC 7.6.2.9]
  LT988_11375: ABC transporter ATP-binding protein [K10112; EC 7.5.2.-]
  LT988_11145: ABC transporter substrate-binding protein [K07323]
  LT988_13965: ABC transporter substrate-binding protein [K07323]
  LT988_04685: MlaD family protein [K02067]
  mlaD (LT988_13970): outer membrane lipid asymmetry maintenance protein MlaD [K02067]
  LT988_18515: MlaD family protein [K02067]
  LT988_20875: MlaD family protein [K02067]
  LT988_04695: ABC transporter permease [K02066]
  mlaE (LT988_13975): lipid asymmetry maintenance ABC transporter permease subunit MlaE [K02066]
  LT988_18505: ABC transporter permease [K02066]
  LT988_20865: ABC transporter permease [K02066]
  LT988_13960: STAS domain-containing protein [K07122]
  LT988_04690: ATP-binding cassette domain-containing protein [K02065]
  LT988_13980: ABC transporter ATP-binding protein [K02065]
  LT988_20870: ATP-binding cassette domain-containing protein [K02065]
  LT988_15635: ABC transporter substrate-binding protein [K17321]
  LT988_09665: PstS family phosphate ABC transporter substrate-binding protein [K02040]
  pstS (LT988_22830): phosphate ABC transporter substrate-binding protein PstS [K02040]
  pstS (LT988_22870): phosphate ABC transporter substrate-binding protein PstS [K02040]
  pstS (LT988_22890): phosphate ABC transporter substrate-binding protein PstS [K02040]
  pstC (LT988_09660): phosphate ABC transporter permease subunit PstC [K02037]
  pstC (LT988_22885): phosphate ABC transporter permease subunit PstC [K02037]
  pstA (LT988_09655): phosphate ABC transporter permease PstA [K02038]
  pstA (LT988_22880): phosphate ABC transporter permease PstA [K02038]
  pstB (LT988_09650): phosphate ABC transporter ATP-binding protein PstB [K02036; EC 7.3.2.1]
  pstB (LT988_22875): phosphate ABC transporter ATP-binding protein PstB [K02036; EC 7.3.2.1]
  LT988_21475: amino acid ABC transporter substrate-binding protein [K09969]
  LT988_18510: ATP-binding cassette domain-containing protein [K02071]
  urtA (LT988_11180): urea ABC transporter substrate-binding protein [K11959]
  urtB (LT988_11175): urea ABC transporter permease subunit UrtB [K11960]
  urtC (LT988_11170): urea ABC transporter permease subunit UrtC [K11961]
  urtD (LT988_11165): urea ABC transporter ATP-binding protein UrtD [K11962]
  urtE (LT988_11155): urea ABC transporter ATP-binding subunit UrtE [K11963]
  LT988_05395: zinc ABC transporter substrate-binding protein [K09815]
  LT988_05385: metal ABC transporter permease [K09816]
  LT988_05390: ABC transporter ATP-binding protein [K09817; EC 7.2.2.20]
  LT988_16950: ATP-binding cassette domain-containing protein [K09817; EC 7.2.2.20]
  LT988_00350: energy-coupling factor ABC transporter permease [K02007]
  LT988_00355: energy-coupling factor transporter transmembrane protein EcfT [K02008]
  LT988_00360: energy-coupling factor ABC transporter ATP-binding protein [K02006]
  LT988_21240: hypothetical protein [K02006]
  LT988_00335: DUF4198 domain-containing protein [K10094]
  LT988_00340: hypothetical protein [K16915]
  LT988_14760: ABC transporter permease [K09690]
  LT988_14765: DUF29 family protein [K09691; EC 7.5.2.14]
  LT988_01465: ABC transporter permease [K09694]
  LT988_01460: ATP-binding cassette domain-containing protein [K09695]
  LT988_03090: lipoprotein-releasing ABC transporter permease subunit [K09808]
  lolD (LT988_03085): lipoprotein-releasing ABC transporter ATP-binding protein LolD [K09810; EC 7.6.2.-]
  ccmD (LT988_01705): heme exporter protein CcmD [K02196]
  ccsA (LT988_01700): cytochrome c biogenesis protein CcsA [K02195]
  ccmB (LT988_01695): heme exporter protein CcmB [K02194]
  ccmA (LT988_01690): cytochrome c biogenesis heme-transporting ATPase CcmA [K02193; EC 7.6.2.5]
  lptF (LT988_24010): LPS export ABC transporter permease LptF [K07091]
  lptG (LT988_17070): LPS export ABC transporter permease LptG [K11720]
  lptB (LT988_14010): LPS export ABC transporter ATP-binding protein [K06861; EC 7.5.2.5]
  LT988_09860: ABC transporter permease [K19341]
  ftsX (LT988_12290): permease-like cell division protein FtsX [K09811]
  ftsE (LT988_12295): cell division ATP-binding protein FtsE [K09812]
  LT988_14550: ABC transporter ATP-binding protein/permease [K11085; EC 7.5.2.6]
  msbA (LT988_17830): lipid
  LT988_19970: ABC transporter ATP-binding protein/permease [K24821]
  cydC (LT988_18610): thiol reductant ABC exporter subunit CydC [K16012]
  cydD (LT988_18605): thiol reductant ABC exporter subunit CydD [K16013]
  LT988_15860: ATP-binding cassette domain-containing protein [K02471]
